Organism: Thermothelomyces thermophilus ATCC 42464. Proteins placed by automatic annotation (unreviewed entries).

Other members. Genes: MYCTH_2305104 (G2QC41)

Pathway: L-phenylalanine biosynthesis (amino-acid biosynthesis) in Thermothelomyces thermophilus ATCC 42464.
